L-leucine biosynthesis in Oharaeibacter diazotrophicus

Class: Amino-acid biosynthesis. Proteins placed by automatic annotation (unreviewed entries).

Sub-pathway: L-leucine from 3-methyl-2-oxobutanoate
Step 1 of 4: 2-isopropylmalate synthase (EC 2.3.3.13). Genes: leuA (EDD54_2484, A0A4R6RGU7)
  3-methyl-2-oxobutanoate + acetyl-CoA + H2O = (2S)-2-isopropylmalate + CoA + H(+) [RHEA:21524]
Step 2 of 4: 3-isopropylmalate dehydratase (EC 4.2.1.33). Genes: leuC (EDD54_4102, A0A4R6R7I1), leuD (EDD54_2593, A0A4R6RCZ2)
  (2R,3S)-3-isopropylmalate = (2S)-2-isopropylmalate [RHEA:32287]
Step 3 of 4: 3-isopropylmalate dehydrogenase (EC 1.1.1.85). Genes: leuB (EDD54_4105, A0A4R6R7V8)
  (2R,3S)-3-isopropylmalate + NAD(+) = 4-methyl-2-oxopentanoate + CO2 + NADH [RHEA:32271]
Step 4 of 4: branched-chain-amino-acid transaminase (EC 2.6.1.42). Genes: ilvE (EDD54_3901, A0A4R6R9I5)
  L-valine + 2-oxoglutarate = 3-methyl-2-oxobutanoate + L-glutamate [RHEA:24813]
  L-leucine + 2-oxoglutarate = 4-methyl-2-oxopentanoate + L-glutamate [RHEA:18321]
  L-isoleucine + 2-oxoglutarate = (S)-3-methyl-2-oxopentanoate + L-glutamate [RHEA:24801]
